A KEGG organism pathway
Organism: Candidatus Nitronauta litoralis (Prokaryotes > Bacteria > Nitrospinota > Nitronauta)
Projected from a reference pathway through KEGG orthologs, so not all of it need apply to this organism.
Only part of this genome's gene assignments is listed here.

Reactions:
* UDP-glucose <=> UDP-glucuronate. UDP-glucose + H2O + 2 NAD+ <=> UDP-glucuronate + 2 NADH + 2 H+ (R00286, EC 1.1.1.22). Catalysed by UDPglucose 6-dehydrogenase: G3M70_15705.
* D-Glucose 1-phosphate => UDP-glucose. UTP + D-Glucose 1-phosphate <=> Diphosphate + UDP-glucose (R00289, EC 2.7.7.9). Catalysed by UTP--glucose-1-phosphate uridylyltransferase: G3M70_17375.
* 2,5-Dioxopentanoate => 2-Oxoglutarate. 2,5-Dioxopentanoate + NAD+ + H2O <=> 2-Oxoglutarate + NADH + H+ (R11768, EC 1.2.1.-). Catalysed by alpha-ketoglutaric semialdehyde dehydrogenase: G3M70_09390.
* D-Ribulose 5-phosphate <=> D-Xylulose 5-phosphate (R01529, EC 5.1.3.1). Catalysed by ribulose-phosphate 3-epimerase: G3M70_13390.

This pathway is Pentose and glucuronate interconversions - Candidatus Nitronauta litoralis.
KEGG pathway nli00040
Class: Metabolism > Carbohydrate metabolism
